Organism: Capsicum annuum
Source: MapMan bin assignment (PLAZA 5.0)

Hydroxymethylpyrimidine diphosphate (5):
CAN.G798.23 CAN.G536.13 CAN.G94.6 CAN.G694.8 CAN.G780.2

Thiazole (3):
CAN.G305.16 CAN.G305.17 CAN.G337.94

Diphosphokinase (1):
CAN.G339.23

MapMan bin: Coenzyme metabolism > thiamine pyrophosphate biosynthesis
Identifier: 7.2
Parent bin: Coenzyme metabolism
Child terms with annotated genes: Coenzyme metabolism > thiamine pyrophosphate biosynthesis > hydroxymethylpyrimidine diphosphate biosynthesis (5); Coenzyme metabolism > thiamine pyrophosphate biosynthesis > thiazole biosynthesis (3); Coenzyme metabolism > thiamine pyrophosphate biosynthesis > thiamine diphosphokinase (1)
